DTDP-L-rhamnose biosynthesis in Thermobacillus composti KWC4

Class: Carbohydrate biosynthesis. Proteins placed by automatic annotation (unreviewed entries).

Member: dTDP-4-dehydrorhamnose 3,5-epimerase (EC 5.1.3.13). Genes: Theco_3904 (L0EKW0)
  dTDP-4-dehydro-6-deoxy-alpha-D-glucose = dTDP-4-dehydro-beta-L-rhamnose [RHEA:16969]
Other members. Genes: Theco_1161 (L0EAR2), Theco_3902 (L0EI37)
